GDP-alpha-D-mannose biosynthesis in Botryotinia narcissicola

Class: Nucleotide-sugar biosynthesis. Proteins placed by automatic annotation (unreviewed entries).

Sub-pathway: alpha-D-mannose 1-phosphate from D-fructose 6-phosphate
Step 1 of 2: mannose-6-phosphate isomerase (EC 5.3.1.8). Genes: BOTNAR_1726g00020 (A0A4Z1H838), BOTNAR_0059g00020 (A0A4Z1J4I4)
  D-mannose 6-phosphate = D-fructose 6-phosphate [RHEA:12356]
Step 2 of 2: phosphomannomutase (EC 5.4.2.8). Genes: BOTNAR_0072g00180 (A0A4Z1IYS1)
  alpha-D-mannose 1-phosphate = D-mannose 6-phosphate [RHEA:11140]

Sub-pathway: GDP-alpha-D-mannose from alpha-D-mannose 1-phosphate (GTP route)
Step 1 of 1: mannose-1-phosphate guanylyltransferase (EC 2.7.7.13). Genes: BOTNAR_0015g00330 (A0A4Z1JJE7)
  alpha-D-mannose 1-phosphate + GTP + H(+) = GDP-alpha-D-mannose + diphosphate [RHEA:15229]
